# Benzoate degradation - Flavobacterium crocinum
KEGG pathway fcr00362
Organism: Flavobacterium crocinum (Prokaryotes > Bacteria > Bacteroidota > Flavobacterium)
The steps and any description are KEGG's general ones. This genome's genes are matched to them by orthology.
Class: Metabolism > Xenobiotics biodegradation and metabolism

Reactions:
Cyclohexane-1-carboxylate => trans-4-Hydroxycyclohexanecarboxylate. Cyclohexane-1-carboxylate + 2 Reduced ferredoxin + Oxygen + 2 H+ <=> trans-4-Hydroxycyclohexanecarboxylate + 2 Oxidized ferredoxin + H2O (R13327, EC 1.14.15.40). Catalysed by ferredoxin, 2Fe-2S: HYN56_06745.
2-Hydroxymuconate <=> gamma-Oxalocrotonate (R03966, EC 5.3.2.6). Catalysed by 4-oxalocrotonate tautomerase: HYN56_16070.
3-Oxoadipyl-CoA => Succinyl-CoA + Acetyl-CoA. Succinyl-CoA + Acetyl-CoA <=> CoA + 3-Oxoadipyl-CoA (R00829, EC 2.3.1.16). Catalysed by acetyl-CoA acyltransferase: HYN56_23325.
3-Hydroxypimeloyl-CoA => 3-Oxopimeloyl-CoA. 3-Hydroxypimeloyl-CoA + NAD+ <=> 3-Oxopimeloyl-CoA + NADH + H+ (R05305, EC 1.1.1.35). Catalysed by 3-hydroxyacyl-CoA dehydrogenase: HYN56_23315.
3-Oxopimeloyl-CoA => Glutaryl-CoA. 3-Oxopimeloyl-CoA + CoA <=> Glutaryl-CoA + Acetyl-CoA (R05586, EC 2.3.1.16). Catalysed by acetyl-CoA acyltransferase: HYN56_23325.
Glutaryl-CoA => Crotonoyl-CoA. Glutaryl-CoA + Electron-transferring flavoprotein <=> Crotonoyl-CoA + Reduced electron-transferring flavoprotein + CO2 (R02488, EC 1.3.8.6). Catalysed by glutaryl-CoA dehydrogenase: HYN56_06545.
(S)-3-Hydroxybutanoyl-CoA => Acetoacetyl-CoA. (S)-3-Hydroxybutanoyl-CoA + NADP+ <=> Acetoacetyl-CoA + NADPH + H+ (R01976, EC 1.1.1.157). Catalysed by 3-hydroxybutyryl-CoA dehydrogenase: HYN56_14805.
Acetoacetyl-CoA => Acetyl-CoA. 2 Acetyl-CoA <=> CoA + Acetoacetyl-CoA (R00238, EC 2.3.1.16, 2.3.1.9). Catalysed by acetyl-CoA C-acetyltransferase: HYN56_15405, HYN56_22545; acetyl-CoA acyltransferase: HYN56_23325.
